One subsystem of Gut microbiome atlas model msp_1173c, a genome-scale metabolic model of unclassified Oscillospiraceae (metagenomic species pangenome msp_1173c): 9 reactions.
The model file names no subsystems; reactions are grouped by the subsystem or pathway that their identifiers have in BiGG, VMH, KEGG or MetaCyc, so a group may be only a fragment of its pathway.

1. Hexosaminidase, EC 3.2.1.52
   H2O + Chitobiose → 2 N-Acetyl-D-glucosamine  (cytosol)

2. D-Glucosamine 1-phosphate 1,6-phosphomutase, EC 5.4.2.10, 5.4.2.2
   D-Glucosamine1-phosphate ⇌ D-Glucosamine phosphate  (cytosol)

3. Acetyl-CoA:D-glucosamine-1-phosphate N-acetyltransferase, EC 2.3.1.157, 2.3.1.4
   Acetyl-CoA + D-Glucosamine1-phosphate → CoA + H+ + N-Acetyl-D-glucosamine1-phosphate  (cytosol)

4. UTP:N-acetyl-alpha-D-glucosamine-1-phosphate uridylyltransferase, EC 2.7.7.23
   UTP + N-Acetyl-D-glucosamine1-phosphate ⇌ PPi + UDP-N-acetylglucosamine  (cytosol)

5. UDP-N-acetyl-D-glucosamine 2-epimerase, EC 5.1.3.14
   UDP-N-acetylglucosamine ⇌ UDP-N-acetyl-D-mannosamine  (cytosol)

6. rxn01953, EC 3.1.4.-, 5.1.3.14
   H2O + UDP-N-acetyl-D-mannosamine → UDP + N-Acetyl-D-mannosamine  (cytosol)

7. Phosphoenolpyruvate:UDP-N-acetyl-D-glucosamine, EC 2.5.1.7
   UDP-N-acetylglucosamine + Phosphoenolpyruvate ⇌ Phosphate + H+ + UDP-N-acetylglucosamine enolpyruvate  (cytosol)

8. UDP-N-acetylmuramate:NADP+ oxidoreductase, EC 1.1.1.158
   NADH + H+ + UDP-N-acetylglucosamine enolpyruvate → NAD + UDP-MurNAc  (cytosol)

9. UDP-N-acetylmuramate:NADP+ oxidoreductase, EC 1.1.1.158
   NADPH + H+ + UDP-N-acetylglucosamine enolpyruvate → NADP + UDP-MurNAc  (cytosol)

Subsystem: Amino sugar and nucleotide sugar metabolism